Organism: Sorghum bicolor
Source: MapMan bin assignment (PLAZA 5.0)

Subgroup 1 (2):
- LOC8081758 (internal alternative NAD(P)H-ubiquinone oxidoreductase A2, mitochondrial)
- LOC8085421 (internal alternative NAD(P)H-ubiquinone oxidoreductase A2, mitochondrial)

Subgroup 2 (3):
LOC8067815 LOC8082358 LOC8083311

Subgroup 3 (1):
LOC8080027

MapMan bin: Cellular respiration > oxidative phosphorylation > alternative NAD(P)H dehydrogenase activities > type-II NAD(P)H dehydrogenase activities
Identifier: 2.4.2.1
Parent bin: Cellular respiration > oxidative phosphorylation > alternative NAD(P)H dehydrogenase activities
Child terms with annotated genes: Cellular respiration > oxidative phosphorylation > alternative NAD(P)H dehydrogenase activities > type-II NAD(P)H dehydrogenase activities > NAD(P)H dehydrogenase (NDA) (2); Cellular respiration > oxidative phosphorylation > alternative NAD(P)H dehydrogenase activities > type-II NAD(P)H dehydrogenase activities > NAD(P)H dehydrogenase (NDB) (3); Cellular respiration > oxidative phosphorylation > alternative NAD(P)H dehydrogenase activities > type-II NAD(P)H dehydrogenase activities > NAD(P)H dehydrogenase (NDC) (1)
